Pathway: Endocytosis - Aristolochia californica
KEGG pathway acak04144
Organism: Aristolochia californica (Eukaryotes > Plants > other Core angiosperms > Birthwort family)
Projected from a reference pathway through KEGG orthologs, so not all of it need apply to this organism.
Only part of this genome's gene assignments is listed here.
Class: Cellular Processes > Transport and catabolism

Endocytosis is a mechanism for cells to remove ligands, nutrients, and plasma membrane (PM) proteins, and lipids from the cell surface, bringing them into the cell interior. Transmembrane proteins entering through clathrin-dependent endocytosis (CDE) have sequences in their cytoplasmic domains that bind to the APs (adaptor-related protein complexes) and enable their rapid removal from the PM. In addition to APs and clathrin, there are numerous accessory proteins including dynamin. Depending on the various proteins that enter the endosome membrane, these cargoes are sorted to distinct destinations. Some cargoes, such as nutrient receptors, are recycled back to the PM. Ubiquitylated membrane proteins, such as activated growth-factor receptors, are sorted into intraluminal vesicles and eventually end up in the lysosome lumen via multivesicular endosomes (MVEs). There are distinct mechanisms of clathrin-independent endocytosis (CIE) depending upon the cargo and the cell type.

Interactions and regulation (reference wiring, genes placed by orthology):
  137949912 [CHMP1] binds 137962032 [CHMP2B].

Genes:
  137935912: phospholipase D alpha 1-like [K01115; EC 3.1.4.4]
  137938130: phospholipase D delta isoform X1 [K01115; EC 3.1.4.4]
  137947788: phospholipase D gamma 1-like [K01115; EC 3.1.4.4]
  137962074: phospholipase D alpha 4-like [K01115; EC 3.1.4.4]
  137965555: dynamin-2A-like isoform X1 [K01528; EC 3.6.5.5]
  137934554: heat shock 70kDa protein 1/6/8 [K03283]
  137934569: heat shock 70kDa protein 1/6/8 [K03283]
  137945554: heat shock 70kDa protein 1/6/8 [K03283]
  137946171: heat shock 70kDa protein 1/6/8 [K03283]
  137949891: heat shock 70kDa protein 1/6/8 [K03283]
  137950274: heat shock 70kDa protein 1/6/8 [K03283]
  137950620: heat shock 70kDa protein 1/6/8 [K03283]
  137965497: heat shock 70kDa protein 1/6/8 [K03283]
  137965551: heat shock 70kDa protein 1/6/8 [K03283]
  137967119: heat shock 70kDa protein 1/6/8 [K03283]
  137951595: actin related protein 2/3 complex, subunit 4 [K05755]
  137941193: actin related protein 2/3 complex, subunit 3 [K05756]
  137956351: actin related protein 2/3 complex, subunit 1A/1B [K05757]
  137951679: ras-related protein RABF2a-like [K07887]
  137945682: ras-related protein Rab7 isoform X1 [K07897; EC 3.6.5.2]
  137942150: ras-related protein RIC2-like [K07904]
  137951414: ras-related protein RABA1f-like [K07904]
  137936148: ADP-ribosylation factor 2-like [K07937]
  137955919: ADP-ribosylation factor-like [K07937]
  137967207: uncharacterized protein [K07937]
  137956275: F-actin-capping protein subunit alpha [K10364]
  137939299: AP-2 complex subunit sigma-like isoform X1 [K11827]
  137944274: AP-2 complex subunit sigma [K11827]
  137959159: AMSH-like ubiquitin thioesterase 3 [K11866; EC 3.4.19.12]
  137942663: vacuolar protein sorting-associated protein 28 homolog 1-like [K12184]
  137950406: ESCRT-II complex subunit VPS22 [K12188]
  137941844: ESCRT-II complex subunit VPS25 [K12189]
  137955816: ESCRT-II complex subunit VPS36 [K12190]
  137962032: vacuolar protein sorting-associated protein 2 homolog 3-like [K12192]
  137939134: charged multivesicular body protein 3 [K12193]
  137953204: charged multivesicular body protein 6 [K12195]
  137949912: ESCRT-related protein CHMP1B-like [K12197]
  137937553: vacuolar-sorting protein BRO1-like [K12200]
  137949043: uncharacterized protein [K12471]
  137950441: clathrin interactor EPSIN 2-like [K12471]
  137940455: vacuolar protein sorting-associated protein 45 [K12479]
  137942635: ADP-ribosylation factor GTPase-activating protein AGD5-like [K12486]
  137966180: ADP-ribosylation factor GTPase-activating protein AGD5-like [K12486]
  137934416: ADP-ribosylation factor GTPase-activating protein AGD7-like [K12492]
  137933922: probable ADP-ribosylation factor GTPase-activating protein AGD8 [K12493]
  137948513: probable ADP-ribosylation factor GTPase-activating protein AGD8 [K12493]
  137959848: charged multivesicular body protein 7 [K15053]
  137952951: actin-related protein 2 [K17260]
  137939044: ARF guanine-nucleotide exchange factor GNOM-like isoform X1 [K18443]
  137944931: ARF guanine-nucleotide exchange factor GNOM-like isoform X1 [K18443]
  137946904: ARF guanine-nucleotide exchange factor GNL2-like [K18443]
  137964002: WASH complex subunit 3 [K18463]
  137944241: WASH complex subunit 5 [K18464]
  137948854: WASH complex subunit 4 [K18465]
  137934440: maspardin [K19367]
